Prephenate biosynthesis in Diutina rugosa

Class: Metabolic intermediate biosynthesis. Proteins placed by automatic annotation (unreviewed entries).

Sub-pathway: prephenate from chorismate
Step 1 of 1: chorismate mutase (EC 5.4.99.5). Genes: DIURU_005716 (A0A642UCH5)
  chorismate = prephenate [RHEA:13897]
